Organism: Nocardia mangyaensis. Proteins placed by automatic annotation (unreviewed entries).

Sub-pathway: 1-deoxy-D-xylulose 5-phosphate from D-glyceraldehyde 3-phosphate and pyruvate
Step 1 of 1: 1-deoxy-D-xylulose-5-phosphate synthase (EC 2.2.1.7). Genes: dxs (BOX37_20325, A0A1J0VV50)
  D-glyceraldehyde 3-phosphate + pyruvate + H(+) = 1-deoxy-D-xylulose 5-phosphate + CO2 [RHEA:12605]

Pathway: 1-deoxy-D-xylulose 5-phosphate biosynthesis (metabolic intermediate biosynthesis) in Nocardia mangyaensis.
